Purine synthesis in Clostridium fimetarium DSM 9179
Subsystem of AGORA2 Clostridium fimetarium DSM 9179, a genome-scale metabolic model of Clostridium fimetarium DSM 9179, version 2.01. It holds 11 reactions and 9 genes.

- N6-(1,2-Dicarboxyethyl)-AMP ⇌ AMP + Fumarate in the cytosol. adenylsuccinate lyase (EC 4.3.2.2), encoded by BMY18_RS13760. Rhea 16856; KEGG R01083; MetaNetX MNXR95493.
- (S)-2-[5-Amino-1-(5-phospho-D-ribosyl)imidazole-4-carboxamido]succinate ⇌ 5-Amino-1-(5-Phospho-D-ribosyl)imidazole-4-carboxamide + Fumarate in the cytosol. adenylosuccinate lyase (EC 4.3.2.2), encoded by BMY18_RS13760. MetaNetX MNXR95494.
- 10-Formyltetrahydrofolate + 5-Amino-1-(5-Phospho-D-ribosyl)imidazole-4-carboxamide ⇌ 5-Formamido-1-(5-phospho-D-ribosyl)imidazole-4-carboxamide + 5,6,7,8-Tetrahydrofolate in the cytosol. Phosphoribosylaminoimidazolecarboxamide Formyltransferase (EC 2.1.2.3), encoded by BMY18_RS15340 and BMY18_RS15340. Rhea 22195; KEGG R04560; MetaNetX MNXR95639.
- H2O + IMP ⇌ 5-Formamido-1-(5-phospho-D-ribosyl)imidazole-4-carboxamide in the cytosol. IMP Cyclohydrolase (EC 2.1.2.3, 3.5.4.10), encoded by BMY18_RS15340 and BMY18_RS15340. Rhea 18448; KEGG R01127; MetaNetX MNXR100783.
- L-glutamine + H2O + 5-Phospho-alpha-D-ribose 1-diphosphate → L-glutamate + Diphosphate + 5-Phospho-beta-D-ribosylamine in the cytosol. Glutamine Phosphoribosyldiphosphate Amidotransferase (EC 2.4.2.14), encoded by BMY18_RS13755. Rhea 14908; KEGG R01072; MetaNetX MNXR100287.
- ATP + Glycine + 5-Phospho-beta-D-ribosylamine → ADP + N1-(5-Phospho-D-ribosyl)glycinamide + H+ + phosphate in the cytosol. phosphoribosylglycinamide synthetase (EC 6.3.4.13), encoded by BMY18_RS14335. MetaNetX MNXR69784.
- 10-Formyltetrahydrofolate + N1-(5-Phospho-D-ribosyl)glycinamide → N2-Formyl-N1-(5-phospho-D-ribosyl)glycinamide + H+ + 5,6,7,8-Tetrahydrofolate in the cytosol. phosphoribosylglycinamide formyltransferase, irreversible (EC 2.1.2.2), encoded by BMY18_RS14330. MetaNetX MNXR2551.
- ATP + N2-Formyl-N1-(5-phospho-D-ribosyl)glycinamide + L-glutamine + H2O → ADP + 2-(Formamido)-N1-(5-phospho-D-ribosyl)acetamidine + L-glutamate + H+ + phosphate in the cytosol. Phosphoribosylformylglycinamidine Synthase (EC 6.3.5.3), encoded by BMY18_RS14190 and BMY18_RS14190 and unknown gene. MetaNetX MNXR103165.
- ATP + 2-(Formamido)-N1-(5-phospho-D-ribosyl)acetamidine → ADP + 5-amino-1-(5-phospho-D-ribosyl)imidazole + 2 H+ + phosphate in the cytosol. phosphoribosylaminoimidazole synthase (EC 6.3.3.1), encoded by BMY18_RS14325. MetaNetX MNXR103157.
- 5-amino-1-(5-phospho-D-ribosyl)imidazole + ATP + Bicarbonate → 5-amino-1-(5-phospho-D-ribosyl)imidazole-4-carboxylate + ADP + H+ + phosphate in the cytosol. Phosphoribosylaminoimidazole carboxylase (EC 4.1.1.21), encoded by unknown gene and BMY18_RS14320. MetaNetX MNXR79878.
- 5-amino-1-(5-phospho-D-ribosyl)imidazole-4-carboxylate + L-aspartate + ATP → (S)-2-[5-Amino-1-(5-phospho-D-ribosyl)imidazole-4-carboxamido]succinate + ADP + H+ + phosphate in the cytosol. phosphoribosylaminoimidazolesuccinocarboxamide synthase (EC 6.3.2.6), encoded by BMY18_RS13750. MetaNetX MNXR103158.

Genes: BMY18_RS13760, BMY18_RS15340, BMY18_RS14320, BMY18_RS14330, BMY18_RS13755, BMY18_RS14335, BMY18_RS14325, BMY18_RS13750, BMY18_RS14190